Glutathione metabolism in Metarhizium brunneum

Class: Sulfur metabolism. Proteins placed by automatic annotation (unreviewed entries).

Member: glutathione gamma-glutamate hydrolase (EC 3.4.19.13); gamma-glutamyltransferase (EC 2.3.2.2). Genes: GGT (G6M90_00g010520, A0A7D5YQL4)
  glutathione + H2O = L-cysteinylglycine + L-glutamate [RHEA:28807]
  an S-substituted glutathione + H2O = an S-substituted L-cysteinylglycine + L-glutamate [RHEA:59468]
  an N-terminal (5-L-glutamyl)-[peptide] + an alpha-amino acid = 5-L-glutamyl amino acid + an N-terminal L-alpha-aminoacyl-[peptide] [RHEA:23904]
Member: glutathione gamma-glutamate hydrolase (EC 3.4.19.13); gamma-glutamyltransferase (EC 2.3.2.2). Genes: GGT (G6M90_00g072290, A0A7D5UZW7)
  an S-substituted glutathione + H2O = an S-substituted L-cysteinylglycine + L-glutamate [RHEA:59468]
  an N-terminal (5-L-glutamyl)-[peptide] + an alpha-amino acid = 5-L-glutamyl amino acid + an N-terminal L-alpha-aminoacyl-[peptide] [RHEA:23904]
  glutathione + H2O = L-cysteinylglycine + L-glutamate [RHEA:28807]
